Basal transcription factors - Kwoniella dejecticola
KEGG pathway kdj03022
Organism: Kwoniella dejecticola (Eukaryotes > Fungi > Basidiomycetes > Tremellomycetes)
Genes are placed on KEGG's reference pathway by orthology. The organism may not use every step.
Class: Genetic Information Processing > Transcription

[Genes]
I303_105415 (28968838): (RefSeq) uncharacterized protein [K02202; EC 2.7.11.22, 2.7.11.23]
I303_102579 (28966292): transcription initiation factor TFIID TATA-box-binding protein [K03120]
I303_102006 (28965555): transcription initiation factor TFIIA small subunit [K03123]
I303_106415 (28972025): transcription initiation factor TFIIB [K03124]
I303_108427 (28970947): transcription initiation factor TFIID subunit 2 [K03128]
I303_102990 (28966709): transcription initiation factor TFIID subunit 5 [K03130]
I303_108191 (28971182): transcription initiation factor TFIID subunit 6 [K03131]
I303_107782 (28971486): transcription initiation factor TFIID subunit 7 [K03132]
I303_106450 (28971990): transcription initiation factor TFIID subunit 10 [K03134]
I303_101064 (28964766): transcription initiation factor TFIID subunit 11 [K03135]
I303_101061 (28964763): transcription initiation factor TFIIE subunit alpha [K03136]
I303_107496 (28970600): transcription initiation factor TFIIE subunit beta [K03137]
I303_103133 (28966852): transcription initiation factor TFIIF subunit alpha [K03138]
I303_107508 (28970612): transcription initiation factor TFIIF subunit beta [K03139; EC 5.6.2.-]
I303_104578 (28968144): transcription initiation factor TFIIH subunit 1 [K03141]
I303_107397 (28970500): transcription initiation factor TFIIH subunit 2 [K03142]
I303_107604 (28971314): transcription initiation factor TFIIH subunit 3 [K03143]
I303_105513 (28968744): transcription initiation factor TFIIH subunit 4 [K03144]
I303_107368 (28970470): cyclin H [K06634]
I303_106432 (28972008): CDK-activating kinase assembly factor MAT1 [K10842]
I303_107734 (28971438): (RefSeq) uncharacterized protein [K10843; EC 5.6.2.4]
I303_102725 (28966439): (RefSeq) uncharacterized protein [K10844; EC 5.6.2.3]
I303_107708 (28971414): TFIIH basal transcription factor complex TTD-A subunit [K10845]
I303_100957 (28964660): (RefSeq) uncharacterized protein [K23358; EC 2.3.1.48]
